# Biosynthesis of siderophore group nonribosomal peptides - Sporomusa termitida
KEGG pathway sted01053
Organism: Sporomusa termitida (Prokaryotes > Bacteria > other Bacillota > Sporomusa)
Projected from a reference pathway through KEGG orthologs, so not all of it need apply to this organism.
Class: Metabolism > Metabolism of terpenoids and polyketides

Reactions
- Chorismate <=> Isochorismate (R01717, EC 5.4.4.2). Catalysed by menaquinone-specific isochorismate synthase: menF (SPTER_12070).

Other genes on the map
- mbtB_1 (SPTER_12030): Phenyloxazoline synthase MbtB [K12240; EC 6.2.1.69]
- SPTER_12060: thiaz-red: thiazolinyl imide reductase [K12241]
- dhbE (SPTER_12140): 2,3-dihydroxybenzoate-AMP ligase [K04783; EC 6.3.2.-]
- dltA_2 (SPTER_12150): D-alanine--poly(phosphoribitol) ligase subunit 1 [K04784]

Compounds on the reference map, across all species
Citrate; 2,3-Dihydroxybenzoate; 3,4-Dihydroxybenzoate; Chorismate; Spermidine; Salicylate; Isochorismate; 3-Dehydroshikimate; (2S,3S)-2,3-Dihydro-2,3-dihydroxybenzoate; Enterochelin; Vibriobactin; Pyochelin; Yersiniabactin; Mycobactin S; Corynebactin; Myxochelin A; Myxochelin B; 3,4-Dihydroxybenzoyl-[aryl-carrier protein]; (3,4-Dihydroxybenzoyl)adenylate; N-Citryl-spermidine; N1-(3,4-Dihydroxybenzoyl)-N8-citryl spermidine; N8,N'8-Citryl-bis(spermidine); N1-(3,4-Dihydroxybenzoyl)-N8,N'8-citryl-bis(spermidine); Petrobactin

Related pathways
- Phenylalanine, tyrosine and tryptophan biosynthesis
